Organism: Thermus thermophilus HB8, genome GCF_000091545.1 (Deinococcota); 1 of 1 orthologous groups of one pathway present.

- Eda, 2-keto-3-deoxy-6-phosphogluconate aldolase (COG0800; EC 4.1.2.14): TTH_RS10350 (WP_224065248.1, 204 aa)

Pathway or system: Entner-Doudoroff pathway.
